MapMan bin: Protein modification > phosphorylation > CMGC protein kinase superfamily > CK-II protein kinase heterodimer
Species: Cucumis sativus L.
Database: MapMan bin assignment (PLAZA 5.0)
Identifier: 18.4.3.9
Parent bin: Protein modification > phosphorylation > CMGC protein kinase superfamily
Child terms with annotated genes: Protein modification > phosphorylation > CMGC protein kinase superfamily > CK-II protein kinase heterodimer > catalytic subunit alpha (3); Protein modification > phosphorylation > CMGC protein kinase superfamily > CK-II protein kinase heterodimer > regulatory subunit beta (2)

Protein modification > phosphorylation > CMGC protein kinase superfamily > CK-II protein kinase heterodimer > catalytic subunit alpha (3):
- CsaV3_6G044000
- CsaV3_2G026240
- CsaV3_6G043900

Protein modification > phosphorylation > CMGC protein kinase superfamily > CK-II protein kinase heterodimer > regulatory subunit beta (2):
CsaV3_2G011100 CsaV3_3G049750
